L-phenylalanine biosynthesis in Sedimenticola thiotaurini

Class: Amino-acid biosynthesis. Proteins placed by automatic annotation (unreviewed entries).

Sub-pathway: phenylpyruvate from prephenate
Step 1 of 1: prephenate dehydratase (EC 4.2.1.51); chorismate mutase (EC 5.4.99.5). Genes: AAY24_04580 (A0A0F7JY17)
  prephenate + H(+) = 3-phenylpyruvate + CO2 + H2O [RHEA:21648]
  chorismate = prephenate [RHEA:13897]
